Sphingolipid metabolism - Porphyromonas sp. oral taxon 275
KEGG pathway porp00600
Organism: Porphyromonas sp. oral taxon 275 (Prokaryotes > Bacteria > Bacteroidota > Porphyromonas)
Genes are placed on KEGG's reference pathway by orthology. The organism may not use every step.
Class: Metabolism > Lipid metabolism

[Reactions]
* Palmitoyl-CoA => 3-Dehydrosphinganine. Palmitoyl-CoA + L-Serine <=> 3-Dehydrosphinganine + CoA + CO2 (R01281, EC 2.3.1.50). Catalysed by serine palmitoyltransferase: J4862_08660.
* 3-Dehydrosphinganine => Oxidized ceramide. 3-Dehydrosphinganine + Acyl-CoA <=> Oxidized ceramide + CoA (R13552, EC 2.3.1.-). Catalysed by bacterial ceramide synthase: J4862_04545.
* Oxidized ceramide <=> Dihydroceramide (R13564, EC 1.-.-.-). Catalysed by ceramide reductase: J4862_06505.
* Lactosylceramide => Glucosylceramide. Lactosylceramide + H2O <=> Glucosylceramide + D-Galactose (R03355, EC 3.2.1.23). Catalysed by beta-galactosidase: J4862_06510, J4862_07160, J4862_08215.
* Gangliotriaosylceramide-II3 sulfate => Lactosylceramide sulfate. Gangliotriaosylceramide-II3 sulfate + H2O <=> Lactosylceramide sulfate + N-Acetyl-D-galactosamine (R12963, EC 3.2.1.52). Catalysed by hexosaminidase: J4862_01035, J4862_03440.
* Globoside => alpha-D-Galactosyl-(1->4)-beta-D-galactosyl-(1->4)-beta-D-glucosyl-(1<->1)-ceramide. alpha-D-Galactosyl-(1->4)-beta-D-galactosyl-(1->4)-beta-D-glucosyl-(1<->1)-ceramide + N-Acetyl-D-galactosamine <=> Globoside + H2O (R04184, EC 3.2.1.52). Catalysed by hexosaminidase: J4862_01035, J4862_03440.
* N-Acetyl-D-galactosaminyl-(N-acetylneuraminyl)-D-galactosyl-D-glucosylceramide => GM3. N-Acetyl-D-galactosaminyl-(N-acetylneuraminyl)-D-galactosyl-D-glucosylceramide + H2O <=> GM3 + N-Acetyl-D-galactosamine (R04586, EC 3.2.1.52). Catalysed by hexosaminidase: J4862_01035, J4862_03440.
* GA2 => Lactosylceramide. GA2 + H2O <=> Lactosylceramide + N-Acetyl-D-galactosamine (R03492, EC 3.2.1.52). Catalysed by hexosaminidase: J4862_01035, J4862_03440.
